Organism: Malus domestica
Source: MapMan bin assignment (PLAZA 5.0)

Genes assigned to this bin (3):
- MD05G1280000
- MD10G1258500
- MD05G1280200

MapMan bin: Coenzyme metabolism > prenylquinone biosynthesis > solanesyl diphosphate synthase activities > trans-long-chain prenyl diphosphate synthase (PPPS)
Identifier: 7.8.2.2
Parent bin: Coenzyme metabolism > prenylquinone biosynthesis > solanesyl diphosphate synthase activities
